FAD biosynthesis in Hyalangium minutum

Class: Cofactor biosynthesis. Proteins placed by automatic annotation (unreviewed entries).

Sub-pathway: FAD from FMN
Step 1 of 1: FAD synthase (EC 2.7.7.2); riboflavin kinase (EC 2.7.1.26). Genes: DB31_6142 (A0A085VVT7)
  FMN + ATP + H(+) = FAD + diphosphate [RHEA:17237]
  riboflavin + ATP = FMN + ADP + H(+) [RHEA:14357]
